GDP-L-fucose biosynthesis via de novo pathway in Stomoxys calcitrans

Class: Nucleotide-sugar biosynthesis. Proteins placed by automatic annotation (unreviewed entries).

Other members. Genes: 106082726 (A0A1I8P353), 106084929 (A0A1I8PTG2)
